Organism: Sideroxyarcus emersonii MIZ01, genome GCF_021654335.1 (Betaproteobacteria); 2 of 11 orthologous groups of one pathway present.

- Gld, Glucose 1-dehydrogenase (COG2303; EC 1.1.5.9): L6418_RS06825 (WP_237246174.1, 537 aa)
- GckA, Glycerate 2-kinase (COG2379; EC 2.7.1.165): L6418_RS09615 (WP_237246704.1, 424 aa)
Not found in this genome: Gdh (COG1063), Gnl (COG3386), GntK (COG3265), GntF (COG1070), Gad (COG4948), CutA (COG1529), CutB (COG1319), CutC (COG2080), GarK (COG1929)

Pathway or system: Non-phosphorylated Entner-Doudoroff pathway.
